Pathway: Biosynthesis of various other secondary metabolites - Streptomyces hygroscopicus subsp. jinggangensis TL01
KEGG pathway sho00997
Organism: Streptomyces hygroscopicus subsp. jinggangensis TL01 (Prokaryotes > Bacteria > Actinomycetota > Streptomyces)
Genes are placed on KEGG's reference pathway by orthology. The organism may not use every step.
Class: Metabolism > Biosynthesis of other secondary metabolites

Reactions
- Dimethylallyl diphosphate + Isopentenyl diphosphate <=> Diphosphate + Geranyl diphosphate (R01658, EC 2.5.1.1). Catalysed by geranylgeranyl diphosphate synthase, type I: SHJGH_1441, SHJGH_1910, SHJGH_6124, SHJGH_7414.
- Geranyl diphosphate + Isopentenyl diphosphate <=> Diphosphate + trans,trans-Farnesyl diphosphate (R02003, EC 2.5.1.10). Catalysed by geranylgeranyl diphosphate synthase, type I: SHJGH_1441, SHJGH_1910, SHJGH_6124, SHJGH_7414.
- trans,trans-Farnesyl diphosphate + Isopentenyl diphosphate <=> Diphosphate + Geranylgeranyl diphosphate (R02061, EC 2.5.1.29). Catalysed by geranylgeranyl diphosphate synthase, type I: SHJGH_1441, SHJGH_1910, SHJGH_6124, SHJGH_7414.
- O-Phospho-L-serine => N-[(2S)-2-Amino-2-carboxyethyl]-L-glutamate. O-Phospho-L-serine + L-Glutamate <=> N-[(2S)-2-Amino-2-carboxyethyl]-L-glutamate + Orthophosphate (R11705, EC 2.5.1.140). Catalysed by N-(2-amino-2-carboxyethyl)-L-glutamate synthase: SHJGH_1431, SHJGH_5691, SHJGH_6819.
- 2-[(L-Alanin-3-ylcarbamoyl)methyl]-2-hydroxybutanedioate => 2-[(2-Aminoethylcarbamoyl)methyl]-2-hydroxybutanedioate. 2-[(L-Alanin-3-ylcarbamoyl)methyl]-2-hydroxybutanedioate <=> 2-[(2-Aminoethylcarbamoyl)methyl]-2-hydroxybutanedioate + CO2 (R12309, EC 4.1.1.117). Catalysed by 2-[(L-alanin-3-ylcarbamoyl)methyl]-2-hydroxybutanedioate decarboxylase: SHJGH_0759.

Compounds on the reference map, across all species
Pyruvate; Acetyl-CoA; L-Glutamate; 2-Oxoglutarate; Oxaloacetate; L-Alanine; L-Lysine; L-Aspartate; L-Serine; L-Ornithine; L-Tryptophan; L-Phenylalanine; L-Tyrosine; Malonyl-CoA; D-Fructose 6-phosphate; Anthranilate; Isopentenyl diphosphate; 3-Phospho-D-glycerate; Chorismate; D-Erythrose 4-phosphate; Geranylgeranyl diphosphate; L-Aspartate 4-semialdehyde; D-Ornithine; O-Phospho-L-serine; N6-Hydroxy-L-lysine; L-2,3-Diaminopropanoate; N6-Acetyl-N6-hydroxy-L-lysine; 2-Amino-4-chloro-4-pentenoic acid; Aerobactin; 3-Amino-4-hydroxybenzoate; N2-Citryl-N6-acetyl-N6-hydroxy-L-lysine; 2-Amino-4,5-dihydroxy-6-oxo-7-(phosphooxy)heptanoate; Grixazone B; Cyclooctat-9-en-7-ol; Dihydromonacolin L acid; 3alpha-Hydroxy-3,5-dihydromonacolin L acid; Monacolin L acid; Monacolin J acid; Dihydromonacolin L-[acyl-carrier protein]; (S)-2-Methylbutanoyl-[acp]; Lovastatin acid; N-[(2S)-2-Amino-2-carboxyethyl]-L-glutamate; (2S)-3-(4-Hydroxyphenyl)-2-isocyanopropanoate; (2E)-3-(4-Hydroxyphenyl)-2-isocyanoprop-2-enoate; Cyclooctat-9-ene-5,7-diol; Cyclooctatin; 2-[(L-Alanin-3-ylcarbamoyl)methyl]-2-hydroxybutanedioate; 2-[(2-Aminoethylcarbamoyl)methyl]-2-hydroxybutanedioate; 2-[(L-Alanin-3-ylcarbamoyl)methyl]-3-(2-aminoethylcarbamoyl)-2-hydroxypropanoate; Staphyloferrin B; N5-Citryl-D-ornithine; Staphyloferrin A; 4-Chloro-L-lysine; L-Propargylglycine; gamma-L-Glutamyl-L-propargylglycine; L-gamma-Glutamyl-(3R)-L-beta-ethynylserine; L-beta-Ethynylserine; Cyclo(L-Trp-L-Phe); N-Methyl-cyclo(L-Trp-L-Phe); (-)-Ditryptophenaline; Fumiquinazoline F; Fumiquinazoline F-indoline-2',3'-diol; Fumiquinazoline A; Fumiquinazoline C; Fumiquinazoline D; Paerucumarin

Related pathways
- Glycolysis / Gluconeogenesis; Citrate cycle (TCA cycle); Alanine, aspartate and glutamate metabolism; Glycine, serine and threonine metabolism; Phenylalanine, tyrosine and tryptophan biosynthesis; Terpenoid backbone biosynthesis
